# Multi-process regulation > phosphatidylinositol and inositol phosphate system > biosynthesis > phosphatidylinositol kinase activities > phosphatidylinositol 4-kinase activities > phosphatidylinositol 4-kinase (PI4K-alpha)

Organism: Oropetium thomaeum
Source: MapMan bin assignment (PLAZA 5.0)

Genes assigned to this bin (1):
- Ot_Chr4_g08023

Identifier: 27.5.1.4.2.1
Parent bin: Multi-process regulation > phosphatidylinositol and inositol phosphate system > biosynthesis > phosphatidylinositol kinase activities > phosphatidylinositol 4-kinase activities
